Organism: Phyllostachys edulis
Source: MapMan bin assignment (PLAZA 5.0)

Genes assigned to this bin (2):
- PH02Gene02499
- PH02Gene21374

MapMan bin: Protein homeostasis > proteolysis > cysteine-type peptidase activities > C50-class protease separase (AESP)
Identifier: 19.4.1.6
Parent bin: Protein homeostasis > proteolysis > cysteine-type peptidase activities
